Predicted complex ALG11-CSPG5-TMEM213
Organism: Homo sapiens
Complex Portal accession: CPX-19018

Components:
TMEM213 (Transmembrane protein 213, UniProt A2RRL7)
CSPG5 (Chondroitin sulfate proteoglycan 5, UniProt O95196)
ALG11 (GDP-Man:Man(3)GlcNAc(2)-PP-Dol alpha-1,2-mannosyltransferase, UniProt Q2TAA5)

hu.MAP: huMAP3_13045.1
Evidence: machine learning method evidence used in automatic assertion (ECO:0008004)